Organism: Oryzomicrobium terrae. Proteins placed by automatic annotation (unreviewed entries).

Other members. Genes: rocD (OTERR_00480, A0A5C1E464)

Pathway: urea cycle (nitrogen metabolism) in Oryzomicrobium terrae.
